Alanine and Aspartate Metabolism in Pseudomonas pohangensis DSM 17875
Subsystem of EMBL GEMs Pseudomonas pohangensis DSM 17875, a genome-scale metabolic model of Pseudomonas pohangensis DSM 17875. It holds 9 reactions and 14 genes.
The model file names no subsystems; reactions are grouped by the subsystem or pathway that their identifiers have in BiGG, VMH, KEGG or MetaCyc, so a group may be only a fragment of its pathway.

1. Alanine racemase, EC 5.1.1.1
   L-Alanine <-> D-Alanine  (cytosol)
   Genes: WP_090198341.1

2. D-Amino acid dehydrogenase, EC 1.4.99.1
   D-Alanine + FAD + H2O -> FADH2 + Ammonium + Pyruvate  (cytosol)
   Genes: WP_090198335.1

3. L-alanine transaminase, EC 2.6.1.2
   2-Oxoglutarate + L-Alanine <-> L-Glutamate + Pyruvate  (cytosol)
   Genes: WP_090193023.1 or WP_090194001.1 or WP_090194370.1 or WP_090194899.1

4. Aspartate transaminase, EC 2.6.1.1
   2-Oxoglutarate + L-Aspartate <-> L-Glutamate + Oxaloacetate  (cytosol)
   Genes: WP_090193023.1 or WP_090194899.1 or WP_090195472.1

5. Aspartate semialdehyde dehydrogenase  irreversible, EC 1.2.1.11
   4-Phospho-L-aspartate + H+ + NADPH -> L-Aspartate 4-semialdehyde + NADP+ + Phosphate  (cytosol)
   Genes: WP_090193387.1

6. L-asparaginase, EC 3.5.1.38
   L-Asparagine + H2O -> L-Aspartate + Ammonium  (cytosol)
   Genes: WP_090193080.1

7. Asparagine synthase (glutamine-hydrolysing), EC 6.3.5.4
   L-Aspartate + ATP + L-Glutamine + H2O -> AMP + L-Asparagine + L-Glutamate + H+ + Diphosphate  (cytosol)
   Genes: WP_090193266.1 or WP_090193277.1 or WP_090198205.1

8. L-aspartate oxidase, EC 1.4.3.2
   L-Aspartate + H2O + O2 -> Hydrogen peroxide + Ammonium + Oxaloacetate  (cytosol)
   Genes: WP_090193342.1

9. L-aspartase, EC 4.3.1.1
   L-Aspartate -> Fumarate + Ammonium  (cytosol)
   Genes: WP_090197683.1

Genes: WP_090198341.1, WP_090193023.1, WP_090194001.1, WP_090194370.1, WP_090194899.1, WP_090193387.1, WP_090193080.1, WP_090193266.1, WP_090193277.1, WP_090198205.1, WP_090193342.1, WP_090197683.1, WP_090195472.1, WP_090198335.1